MapMan bin: Nutrient uptake > nitrogen assimilation > nitrate uptake system > nitrate-CPK-NLP signalling network > transcription factor (NLP6/7)
Species: Populus trichocarpa
Database: MapMan bin assignment (PLAZA 5.0)
Identifier: 25.1.2.4.2
Parent bin: Nutrient uptake > nitrogen assimilation > nitrate uptake system > nitrate-CPK-NLP signalling network

Genes assigned to this bin (2):
- LOC7477839 (protein NLP7)
- LOC7497869 (protein NLP7)
